# LOC107419048 targets

Organism: Ziziphus jujuba
Source: PlantRegMap
Method: promoter scan with the factor's binding motif, no further support

Genes with the motif in their promoter (757):
LOC107403303, LOC107403330, LOC107403353, LOC107403361, LOC107403362, LOC107403380, LOC107403465, LOC107403556, LOC107403594, LOC107403598, LOC107403611, LOC107403624, LOC107403682, LOC107403730, LOC107403824, LOC107403850, LOC107403880, LOC107403903, LOC107403914, LOC107403945, LOC107403964, LOC107404016, LOC107404037, LOC107404039, LOC107404109,
LOC107404192, LOC107404197, LOC107404208, LOC107404210, LOC107404216, LOC107404348, LOC107404379, LOC107404395, LOC107404396, LOC107404433, LOC107404467, LOC107404468, LOC107404725, LOC107404731, LOC107404734, LOC107404835, LOC107404886, LOC107404940, LOC107404975, LOC107404996, LOC107405004, LOC107405021, LOC107405023, LOC107405115, LOC107405167,
LOC107405181, LOC107405215, LOC107405222, LOC107405289, LOC107405322, LOC107405396, LOC107405512, LOC107405513, LOC107405551, LOC107405573, LOC107405578, LOC107405726, LOC107405783, LOC107405791, LOC107405895, LOC107405940, LOC107405966, LOC107406020, LOC107406041, LOC107406056, LOC107406078, LOC107406083, LOC107406108, LOC107406138, LOC107406177,
LOC107406247, LOC107406257, LOC107406308, LOC107406387, LOC107406435, LOC107406483, LOC107406519, LOC107406542, LOC107406567, LOC107406609, LOC107406627, LOC107406637, LOC107406665, LOC107406680, LOC107406807, LOC107406809, LOC107406832, LOC107406836, LOC107406839, LOC107406841, LOC107406843, LOC107406847, LOC107406850, LOC107406938, LOC107406961,
LOC107406987, LOC107406991, LOC107407086, LOC107407099, LOC107407127, LOC107407145, LOC107407546, LOC107407620, LOC107407621, LOC107407622, LOC107407674, LOC107407728, LOC107407843, LOC107407904, LOC107407921, LOC107407930, LOC107407972, LOC107408095, LOC107408113, LOC107408119, LOC107408162, LOC107408170, LOC107408319, LOC107408390, LOC107408391,
LOC107408396, LOC107408545, LOC107408632, LOC107408661, LOC107408670, LOC107408704, LOC107408762, LOC107408917, LOC107408947, LOC107408978, LOC107408986, LOC107409066, LOC107409090, LOC107409185, LOC107409209, LOC107409210, LOC107409281, LOC107409300, LOC107409374, LOC107409394, LOC107409400, LOC107409453, LOC107409476, LOC107409543, LOC107409550,
LOC107409578, LOC107409681, LOC107409828, LOC107409850, LOC107409977, LOC107410028, LOC107410224, LOC107410225, LOC107410275, LOC107410316, LOC107410321, LOC107410430, LOC107410494, LOC107410562, LOC107410613, LOC107410713, LOC107410717, LOC107410742, LOC107410870, LOC107410920, LOC107410950, LOC107410957, LOC107410987, LOC107411035, LOC107411101,
LOC107411118, LOC107411130, LOC107411179, LOC107411203, LOC107411237, LOC107411242, LOC107411293, LOC107411361, LOC107411385, LOC107411402, LOC107411404, LOC107411550, LOC107411573, LOC107411779, LOC107411803, LOC107411913, LOC107411916, LOC107412021, LOC107412088, LOC107412096, LOC107412117, LOC107412122, LOC107412124, LOC107412168, LOC107412171,
LOC107412207, LOC107412232, LOC107412253, LOC107412280, LOC107412291, LOC107412293, LOC107412331, LOC107412370, LOC107412376, LOC107412481, LOC107412569, LOC107412581, LOC107412587, LOC107412602, LOC107412610, LOC107412618, LOC107412689, LOC107412698, LOC107412700, LOC107412714, LOC107412759, LOC107412771, LOC107412789, LOC107412805, LOC107412861,
LOC107412875, LOC107412899, LOC107412920, LOC107412938, LOC107412954, LOC107413125, LOC107413170, LOC107413195, LOC107413196, LOC107413210, LOC107413244, LOC107413293, LOC107413330, LOC107413362, LOC107413430, LOC107413515, LOC107413585, LOC107413597, LOC107413677, LOC107413680, LOC107413706, LOC107413731, LOC107413806, LOC107413970, LOC107414011,
LOC107414023, LOC107414067, LOC107414072, LOC107414074, LOC107414099, LOC107414108, LOC107414319, LOC107414452, LOC107414458, LOC107414475, LOC107414509, LOC107414589, LOC107414651, LOC107414668, LOC107414684, LOC107414705, LOC107414730, LOC107414822, LOC107414843, LOC107414861, LOC107414871, LOC107414878, LOC107415005, LOC107415033, LOC107415076,
LOC107415080, LOC107415167, LOC107415214, LOC107415225, LOC107415227, LOC107415289, LOC107415371, LOC107415435, LOC107415438, LOC107415439, LOC107415462, LOC107415473, LOC107415515, LOC107415578, LOC107415614, LOC107415667, LOC107415825, LOC107415827, LOC107415844, LOC107415955, LOC107416116, LOC107416161, LOC107416232, LOC107416247, LOC107416266,
LOC107416331, LOC107416388, LOC107416392, LOC107416556, LOC107416557, LOC107416562, LOC107416610, LOC107416628, LOC107416713, LOC107416744, LOC107416806, LOC107416853, LOC107416985, LOC107417025, LOC107417134, LOC107417155, LOC107417252, LOC107417335, LOC107417376, LOC107417415, LOC107417558, LOC107417616, LOC107417622, LOC107417626, LOC107417644,
LOC107417720, LOC107417791, LOC107417799, LOC107417843, LOC107417874, LOC107417919, LOC107417926, LOC107417997, LOC107418000, LOC107418099, LOC107418203, LOC107418290, LOC107418318, LOC107418321, LOC107418422, LOC107418505, LOC107418607, LOC107418611, LOC107418612, LOC107418656, LOC107418662, LOC107418936, LOC107418958, LOC107418968, LOC107419020,
LOC107419144, LOC107419225, LOC107419227, LOC107419231, LOC107419236, LOC107419277, LOC107419287, LOC107419468, LOC107419483, LOC107419508, LOC107419686, LOC107419775, LOC107419781, LOC107419789, LOC107419800, LOC107419806, LOC107419832, LOC107419894, LOC107419922, LOC107419939, LOC107419941, LOC107419945, LOC107419961, LOC107419978, LOC107420015,
LOC107420024, LOC107420045, LOC107420056, LOC107420083, LOC107420149, LOC107420221, LOC107420344, LOC107420370, LOC107420389, LOC107420393, LOC107420395, LOC107420399, LOC107420431, LOC107420462, LOC107420468, LOC107420506, LOC107420542, LOC107420640, LOC107420681, LOC107420739, LOC107420782, LOC107420783, LOC107420852, LOC107421071, LOC107421107,
LOC107421144, LOC107421155, LOC107421182, LOC107421363, LOC107421468, LOC107421608, LOC107421631, LOC107421691, LOC107421704, LOC107421830, LOC107421866, LOC107421891, LOC107421951, LOC107421981, LOC107421992, LOC107422070, LOC107422082, LOC107422102, LOC107422197, LOC107422210, LOC107422253, LOC107422313, LOC107422314, LOC107422331, LOC107422561,
LOC107422577, LOC107422607, LOC107422622, LOC107422674, LOC107422686, LOC107422700, LOC107422741, LOC107422955, LOC107422956, LOC107422981, LOC107422985, LOC107422986, LOC107423004, LOC107423007, LOC107423038, LOC107423053, LOC107423136, LOC107423161, LOC107423187, LOC107423193, LOC107423255, LOC107423275, LOC107423505, LOC107423507, LOC107423543,
LOC107423619, LOC107423626, LOC107423644, LOC107423719, LOC107423830, LOC107423857, LOC107423861, LOC107423878, LOC107423917, LOC107423926, LOC107423928, LOC107424084, LOC107424085, LOC107424121, LOC107424125, LOC107424165, LOC107424228, LOC107424237, LOC107424292, LOC107424341, LOC107424350, LOC107424352, LOC107424364, LOC107424366, LOC107424414,
LOC107424428, LOC107424430, LOC107424440, LOC107424443, LOC107424448, LOC107424464, LOC107424493, LOC107424494, LOC107424512, LOC107424514, LOC107424577, LOC107424579, LOC107424616, LOC107424725, LOC107424809, LOC107424945, LOC107424965, LOC107424970, LOC107424999, LOC107425010, LOC107425037, LOC107425043, LOC107425056, LOC107425142, LOC107425227,
LOC107425233, LOC107425237, LOC107425241, LOC107425252, LOC107425256, LOC107425276, LOC107425305, LOC107425327, LOC107425381, LOC107425436, LOC107425464, LOC107425502, LOC107425513, LOC107425550, LOC107425595, LOC107425682, LOC107425735, LOC107425798, LOC107425837, LOC107425843, LOC107425845, LOC107425853, LOC107425938, LOC107425988, LOC107426110,
LOC107426126, LOC107426154, LOC107426161, LOC107426187, LOC107426287, LOC107426297, LOC107426299, LOC107426333, LOC107426390, LOC107426449, LOC107426579, LOC107426610, LOC107426716, LOC107426775, LOC107426809, LOC107426917, LOC107426939, LOC107426979, LOC107427016, LOC107427018, LOC107427026, LOC107427060, LOC107427154, LOC107427306, LOC107427336,
LOC107427351, LOC107427501, LOC107427504, LOC107427574, LOC107427577, LOC107427584, LOC107427649, LOC107427727, LOC107427795, LOC107427818, LOC107427854, LOC107427868, LOC107427910, LOC107427984, LOC107428036, LOC107428125, LOC107428159, LOC107428190, LOC107428193, LOC107428249, LOC107428302, LOC107428303, LOC107428305, LOC107428339, LOC107428349,
LOC107428420, LOC107428538, LOC107428681, LOC107428719, LOC107428722, LOC107428823, LOC107428932, LOC107428985, LOC107429019, LOC107429312, LOC107429319, LOC107429340, LOC107429361, LOC107429435, LOC107429445, LOC107429473, LOC107429519, LOC107429547, LOC107429559, LOC107429569, LOC107429583, LOC107429616, LOC107429629, LOC107429660, LOC107429667,
LOC107429677, LOC107429685, LOC107429687, LOC107429748, LOC107429826, LOC107429846, LOC107429879, LOC107429883, LOC107429927, LOC107429952, LOC107429968, LOC107430053, LOC107430197, LOC107430237, LOC107430253, LOC107430295, LOC107430314, LOC107430324, LOC107430392, LOC107430410, LOC107430452, LOC107430463, LOC107430475, LOC107430611, LOC107430676,
LOC107430757, LOC107430805, LOC107430819, LOC107430880, LOC107430889, LOC107430962, LOC107430989, LOC107431038, LOC107431041, LOC107431072, LOC107431079, LOC107431150, LOC107431186, LOC107431218, LOC107431236, LOC107431311, LOC107431317, LOC107431355, LOC107431363, LOC107431371, LOC107431425, LOC107431563, LOC107431608, LOC107431643, LOC107431650,
LOC107431671, LOC107431679, LOC107431721, LOC107431738, LOC107431877, LOC107431922, LOC107431934, LOC107431945, LOC107431947, LOC107432030, LOC107432131, LOC107432168, LOC107432178, LOC107432221, LOC107432249, LOC107432309, LOC107432342, LOC107432360, LOC107432369, LOC107432387, LOC107432470, LOC107432546, LOC107432570, LOC107432603, LOC107432722,
LOC107432757, LOC107432765, LOC107432767, LOC107432801, LOC107432802, LOC107432821, LOC107432822, LOC107432851, LOC107432883, LOC107432901, LOC107433010, LOC107433046, LOC107433054, LOC107433059, LOC107433103, LOC107433131, LOC107433194, LOC107433269, LOC107433274, LOC107433396, LOC107433611, LOC107433612, LOC107433694, LOC107433698, LOC107433786,
LOC107433787, LOC107433794, LOC107433798, LOC107433840, LOC107433847, LOC107433855, LOC107433859, LOC107433860, LOC107433919, LOC107433973, LOC107434109, LOC107434115, LOC107434118, LOC107434253, LOC107434316, LOC107434397, LOC107434409, LOC107434440, LOC107434499, LOC107434500, LOC107434512, LOC107434593, LOC107434701, LOC107434703, LOC107434715,
LOC107434727, LOC107434798, LOC107434840, LOC107434861, LOC107434884, LOC107434941, LOC107434990, LOC107435036, LOC107435044, LOC107435141, LOC107435174, LOC107435184, LOC107435185, LOC107435190, LOC107435222, LOC107435381, LOC107435387, LOC107435409, LOC107435412, LOC107435515, LOC107435521, LOC107435533, LOC107435567, LOC107435780, LOC107435850,
LOC107435918, LOC107435942, LOC107435943, LOC107435962, TRNAE-UUC, TRNAQ-CUG, TRNAQ-UUG

Product: transcription factor BIM1
